A KEGG organism pathway
Organism: Thiovibrio sp. Mzg5
The steps and any description are KEGG's general ones. This genome's genes are matched to them by orthology.
Only part of this genome's gene assignments is listed here.

Reactions
  L-Tyrosine <=> 3-(4-Hydroxyphenyl)pyruvate. L-Tyrosine + 2-Oxoglutarate <=> 3-(4-Hydroxyphenyl)pyruvate + L-Glutamate (R00734, EC 2.6.1.9). Catalysed by histidinol-phosphate aminotransferase: hisC (MDB5_21060).

Name of this pathway: Tyrosine metabolism - Thiovibrio sp. Mzg5
KEGG pathway thiv00350
Class: Metabolism > Amino acid metabolism
